Organism: Streptomyces himastatinicus ATCC 53653. Proteins placed by automatic annotation (unreviewed entries).

Sub-pathway: menaquinol from 1,4-dihydroxy-2-naphthoate
Step 2 of 2: demethylmenaquinone methyltransferase (EC 2.1.1.163). Genes: menG (SSOG_03875, D9WSN6)
  a 2-demethylmenaquinol + S-adenosyl-L-methionine = a menaquinol + S-adenosyl-L-homocysteine + H(+) [RHEA:42640]

Not placed at a step:
Member: futalosine hydrolase (EC 3.2.2.26). Genes: mqnB (SSOG_04920, D9WEJ1)
  futalosine + H2O = dehypoxanthine futalosine + hypoxanthine [RHEA:25904]
Member: aminodeoxyfutalosine synthase (EC 2.5.1.120). Genes: mqnE (SSOG_03895, D9WSQ6)
  3-[(1-carboxyvinyl)-oxy]benzoate + S-adenosyl-L-methionine + H2O = 6-amino-6-deoxyfutalosine + hydrogencarbonate + L-methionine + H(+) [RHEA:33075]
Member: cyclic dehypoxanthinyl futalosine synthase (EC 1.21.98.1). Genes: mqnC (SSOG_03877, D9WSN8)
  dehypoxanthine futalosine + S-adenosyl-L-methionine = cyclic dehypoxanthinylfutalosinate + 5'-deoxyadenosine + L-methionine + H(+) [RHEA:33083]
Member: 5,8-dihydroxy-2-naphthoate synthase (EC 4.1.99.29). Genes: mqnD (SSOG_04919, D9WEJ0)
  cyclic dehypoxanthinylfutalosinate = 1,4-dihydroxy-6-naphthoate + dihydroxyacetone [RHEA:33087]
Member: chorismate dehydratase (EC 4.2.1.151). Genes: mqnA (SSOG_03879, D9WSP0)
  chorismate = 3-[(1-carboxyvinyl)-oxy]benzoate + H2O [RHEA:40051]
Other members. Genes: SSOG_08181 (D9WUW7)

Pathway: menaquinone biosynthesis (quinol/quinone metabolism) in Streptomyces himastatinicus ATCC 53653.
